Oxidative phosphorylation - Borrelia maritima
KEGG pathway bmat00190
Organism: Borrelia maritima (Prokaryotes > Bacteria > Spirochaetota > Borreliella)
Derived from the reference map by orthology, which does not show that the pathway is active here.
Only part of this genome's gene assignments is listed here.
Class: Metabolism > Energy metabolism

Genes
* DB723_00465: V-type ATP synthase subunit E [K02121]
